Organism: Rattus norvegicus

Receptors in cell-cell communication lists:
Flt1 (Vascular endothelial growth factor receptor 1): listed by ConnectomeDB2025; inferred from the human pair; PMID 26284550, 27327585

Ligand: Mmp14
Protein name: Matrix metalloproteinase-14